One subsystem of Path2Models BMID000000142190, a genome-scale metabolic model of Mycosphaerella graminicola (strain CBS 115943 / IPO323): 26 reactions and 45 genes.
The model assigns no subsystems; reactions are grouped by the KEGG pathway of their KEGG reaction, so a group may be only a fragment of its pathway. Arrows are two-way because the pipeline did not curate directions.

1. Succinate:CoA ligase (ADP-forming), EC 6.2.1.4, 6.2.1.5
   ADP + phosphate + succinyl-CoA(5-) ⇌ CoA + succinate(2-) + ATP  (intracellular)
   Genes: LSC2 [MYCGRDRAFT_56933] or MYCGRDRAFT_67374 or LSC1 [MYCGRDRAFT_74730]

2. Succinate:(acceptor) oxidoreductase, EC 1.3.5.1, 1.3.99.1
   H(+) + succinate(2-) + FAD ⇌ H(+) + FADH2 + fumarate(2-)  (intracellular)
   Genes: SDH1 [MYCGRDRAFT_53658] or SDH4 [MYCGRDRAFT_57478] or MYCGRDRAFT_71498 or SDH2 [MYCGRDRAFT_74146] or SDH3 [MYCGRDRAFT_74581]

3. (S)-malate hydro-lyase (fumarate-forming), EC 4.2.1.2
   H2O + fumarate(2-) ⇌ (S)-malate  (intracellular)
   Genes: FUM1 [MYCGRDRAFT_100165]

4. (S)-malate:NAD+ oxidoreductase, EC 1.1.1.299, 1.1.1.37, 1.1.1.38
   H(+) + NADH(2-) + oxaloacetate ⇌ NAD(+) + (S)-malate  (intracellular)
   Genes: MDH2 [MYCGRDRAFT_105501] or mdh1 [MYCGRDRAFT_105971]

5. 5-methyltetrahydrofolate:NAD+ oxidoreductase, EC 1.5.1.20
   H(+) + NADH(2-) + (6R)-5,10-methylenetetrahydrofolate ⇌ 5-methyltetrahydrofolate(2-) + NAD(+)  (intracellular)
   Genes: MYCGRDRAFT_109648 or MYCGRDRAFT_75203

6. (S)-3-Hydroxybutanoyl-CoA:NAD+ oxidoreductase, EC 1.1.1.157, 1.1.1.211, 1.1.1.35
   H(+) + NADH(2-) + acetoacetyl-CoA(4-) ⇌ (S)-3-hydroxybutanoyl-CoA(4-) + NAD(+)  (intracellular)
   Genes: MYCGRDRAFT_67700

7. (S)-3-Hydroxybutanoyl-CoA hydro-lyase, EC 4.2.1.-, 4.2.1.116, 4.2.1.17, 4.2.1.55
   H2O + crotonoyl-CoA(4-) ⇌ (S)-3-hydroxybutanoyl-CoA(4-)  (intracellular)
   Genes: MYCGRDRAFT_38857

8. isocitrate hydro-lyase (cis-aconitate-forming), EC 4.2.1.3
   H2O + cis-aconitate(3-) ⇌ isocitrate(3-)  (intracellular)
   Genes: ACO1 [MYCGRDRAFT_106055] or ACO2 [MYCGRDRAFT_88201]

9. Isocitrate:NADP+ oxidoreductase (decarboxylating), EC 1.1.1.42
   CO(2) + 2-oxoglutarate + NADPH ⇌ NADP(+) + isocitrate(3-)  (intracellular)
   Genes: IDP1 [MYCGRDRAFT_98270] or IDH2 [MYCGRDRAFT_101434] or IDH1 [MYCGRDRAFT_105053]

10. 3-hydroxypropionate:NADP+ oxidoreductase, EC 1.1.1.-, 1.1.1.298
   H(+) + 3-oxopropanoate + NADPH ⇌ NADP(+) + 3-hydroxypropanoate  (intracellular)
   Genes: MYCGRDRAFT_87434

11. 3-oxopropanoate:NADP+ oxidoreductase (CoA-malonylating), EC 1.2.1.-, 1.2.1.18, 1.2.1.75
   H(+) + malonyl-CoA(5-) + NADPH ⇌ CoA + 3-oxopropanoate + NADP(+)  (intracellular)
   Genes: MYCGRDRAFT_40428

12. 5,10-methylenetetrahydrofolate:NADP+ oxidoreductase, EC 1.5.1.5
   (6R)-5,10-methylenetetrahydrofolate + NADP(+) ⇌ (6R)-5,10-methenyltetrahydrofolate + NADPH  (intracellular)
   Genes: MYCGRDRAFT_52059 or MYCGRDRAFT_66908

13. 5,10-Methenyltetrahydrofolate 5-hydrolase (decyclizing), EC 3.5.4.9, 6.3.4.3
   H2O + (6R)-5,10-methenyltetrahydrofolate ⇌ H(+) + 10-formyltetrahydrofolate(2-)  (intracellular)
   Genes: MYCGRDRAFT_52059

14. Formate:tetrahydrofolate ligase (ADP-forming), EC 3.5.4.9, 6.3.4.3
   ATP + formate + (6S)-5,6,7,8-tetrahydrofolate ⇌ 10-formyltetrahydrofolate(2-) + ADP + phosphate  (intracellular)
   Genes: MYCGRDRAFT_52059 or MYCGRDRAFT_73624 or MYCGRDRAFT_86784

15. citrate hydro-lyase (cis-aconitate-forming), EC 4.2.1.3, 4.2.1.4
   H2O + cis-aconitate(3-) ⇌ citrate  (intracellular)
   Genes: ACO1 [MYCGRDRAFT_106055] or ACO2 [MYCGRDRAFT_88201]

16. acetyl-CoA:oxaloacetate C-acetyltransferase [(pro-S)-carboxymethyl-forming, ADP-phosphorylating], EC 2.3.3.8, 4.1.3.6
   CoA + citrate + ATP ⇌ acetyl-CoA(4-) + oxaloacetate + ADP + phosphate  (intracellular)
   Genes: MYCGRDRAFT_105760 or MYCGRDRAFT_62567 or CIT2 [MYCGRDRAFT_103124] or CIT3 [MYCGRDRAFT_107161] or CIT1 [MYCGRDRAFT_108333]

17. Acetate:CoA ligase (AMP-forming), EC 6.2.1.1
   diphosphate(3-) + AMP + acetyl-CoA(4-) ⇌ CoA + acetate + ATP  (intracellular)
   Genes: ACS [MYCGRDRAFT_107618]

18. ATP:acetate phosphotransferase, EC 2.7.2.1, 2.7.2.15
   acetyl phosphate(2-) + ADP ⇌ acetate + ATP  (intracellular)
   Genes: MYCGRDRAFT_39578

19. Acetyl-CoA:acetyl-CoA C-acetyltransferase, EC 2.3.1.16, 2.3.1.9
   CoA + acetoacetyl-CoA(4-) ⇌ 2 acetyl-CoA(4-)  (intracellular)
   Genes: ERG10 [MYCGRDRAFT_104498] or MYCGRDRAFT_65302

20. Acetyl-CoA:carbon-dioxide ligase (ADP-forming), EC 6.4.1.2
   H(+) + malonyl-CoA(5-) + ADP + phosphate ⇌ acetyl-CoA(4-) + ATP + bicarbonate  (intracellular)
   Genes: ACC1 [MYCGRDRAFT_70199]

21. Pyruvate:carbon-dioxide ligase (ADP-forming), EC 6.4.1.1
   pyruvate + ATP + bicarbonate ⇌ H(+) + oxaloacetate + ADP + phosphate  (intracellular)
   Genes: PYC [MYCGRDRAFT_73616]

22. phosphate:oxaloacetate carboxy-lyase (adding phosphate;phosphoenolpyruvate-forming), EC 4.1.1.31
   H(+) + oxaloacetate + phosphate ⇌ CO(2) + H2O + phosphoenolpyruvate  (intracellular)
   Genes: PCK1 [MYCGRDRAFT_100129]

23. pyruvate:ferredoxin 2-oxidoreductase (CoA-acetylating), EC 1.2.7.-, 1.2.7.1
   H(+) + CO(2) + reduced ferredoxin + acetyl-CoA(4-) ⇌ CoA + oxidized ferredoxin + pyruvate  (intracellular)
   Genes: LAT1 [MYCGRDRAFT_105957] or PDB1 [MYCGRDRAFT_69357] or PDA1 [MYCGRDRAFT_70215] or LPD1 [MYCGRDRAFT_73364]

24. 2-oxoglutarate:ferredoxin oxidoreductase (decarboxylating), EC 1.2.7.3
   2 H(+) + CO(2) + 2 reduced ferredoxin + succinyl-CoA(5-) ⇌ CoA + 2 oxidized ferredoxin + 2-oxoglutarate  (intracellular)
   Genes: KGD2 [MYCGRDRAFT_111309] or LPD1 [MYCGRDRAFT_73364] or KGD1 [MYCGRDRAFT_99732]

25. ATP:pyruvate,water phosphotransferase, EC 2.7.9.2
   H2O + pyruvate + ATP ⇌ 2 H(+) + AMP + phosphoenolpyruvate + phosphate  (intracellular)
   Genes: PYK1 [MYCGRDRAFT_57630]

26. 3-Hydroxypropionyl-CoA hydro-lyase, EC 4.2.1.116, 4.2.1.17
   H2O + acryloyl-CoA(4-) ⇌ 3-hydroxypropanoyl-CoA(4-)  (intracellular)
   Genes: MYCGRDRAFT_38857

Genes: ACS, LSC2, MYCGRDRAFT_67374, LSC1, MYCGRDRAFT_105760, MYCGRDRAFT_62567, CIT2, CIT3, CIT1, FUM1, ACO1, ACO2, MDH2, mdh1, PYC, MYCGRDRAFT_38857, ERG10, MYCGRDRAFT_65302, MYCGRDRAFT_87434, MYCGRDRAFT_39578, IDP1, IDH2, IDH1, ACC1, MYCGRDRAFT_40428, MYCGRDRAFT_109648, MYCGRDRAFT_75203, MYCGRDRAFT_52059, MYCGRDRAFT_66908, MYCGRDRAFT_73624, MYCGRDRAFT_86784, MYCGRDRAFT_67700, LAT1, PDB1, PDA1, LPD1, PCK1, PYK1, KGD2, KGD1, SDH1, SDH4, MYCGRDRAFT_71498, SDH2, SDH3

Subsystem: Carbon fixation pathways in prokaryotes